Pathway: Vitamin B6 metabolism - Stenotrophomonas geniculata
KEGG pathway sgen00750
Organism: Stenotrophomonas geniculata (Prokaryotes > Bacteria > other Gammaproteobacteria > Stenotrophomonas)
Projected from a reference pathway through KEGG orthologs, so not all of it need apply to this organism.
Class: Metabolism > Metabolism of cofactors and vitamins

## Pyridoxal phosphate biosynthesis, erythrose-4P => pyridoxal-P (module M00124, partly present)
(1) D-Erythrose 4-phosphate <=> 4-Phospho-D-erythronate. Reaction R01825. No gene is listed for this step.
(2) 4-Phospho-D-erythronate <=> 2-Oxo-3-hydroxy-4-phosphobutanoate. Reaction R04210. No gene is listed for this step.
(3) 2-Oxo-3-hydroxy-4-phosphobutanoate <=> O-Phospho-4-hydroxy-L-threonine. O-Phospho-4-hydroxy-L-threonine + 2-Oxoglutarate <=> 2-Oxo-3-hydroxy-4-phosphobutanoate + L-Glutamate (R05085, EC 2.6.1.52). Catalysed by phosphoserine aminotransferase: serC (RKE57_13335).
(4) O-Phospho-4-hydroxy-L-threonine => 2-Amino-3-oxo-4-phosphonooxybutyrate. O-Phospho-4-hydroxy-L-threonine + NAD+ <=> 2-Amino-3-oxo-4-phosphonooxybutyrate + NADH + H+ (R05681, EC 1.1.1.262). Catalysed by 4-hydroxythreonine-4-phosphate dehydrogenase: pdxA (RKE57_03235).
(5) 2-Amino-3-oxo-4-phosphonooxybutyrate => 3-Amino-2-oxopropyl phosphate. 2-Amino-3-oxo-4-phosphonooxybutyrate <=> 3-Amino-2-oxopropyl phosphate + CO2 (R07406, EC 1.1.1.262). Catalysed by 4-hydroxythreonine-4-phosphate dehydrogenase: pdxA.
(6) 3-Amino-2-oxopropyl phosphate => Pyridoxine phosphate. 3-Amino-2-oxopropyl phosphate + 1-Deoxy-D-xylulose 5-phosphate <=> Pyridoxine phosphate + Orthophosphate + 2 H2O (R05838, EC 2.6.99.2). Catalysed by pyridoxine 5-phosphate synthase: RKE57_21230.
(7) Pyridoxine phosphate => Pyridoxal phosphate. Pyridoxine phosphate + Oxygen <=> Hydrogen peroxide + Pyridoxal phosphate (R00278, EC 1.4.3.5). Catalysed by pyridoxamine 5'-phosphate oxidase: pdxH (RKE57_15765).

## Further reactions
- O-Phospho-4-hydroxy-L-threonine => 4-Hydroxy-L-threonine. O-Phospho-4-hydroxy-L-threonine + H2O <=> 4-Hydroxy-L-threonine + Orthophosphate (R05086, EC 4.2.3.1). Catalysed by threonine synthase: thrC (RKE57_09320).
- Pyridoxal => Pyridoxal phosphate. ATP + Pyridoxal <=> ADP + Pyridoxal phosphate (R00174, EC 2.7.1.35). Catalysed by pyridoxine kinase: pdxY (RKE57_08590).
- Pyridoxine <=> Pyridoxal. Pyridoxine + Oxygen <=> Pyridoxal + Hydrogen peroxide (R01711, EC 1.4.3.5). Catalysed by pyridoxamine 5'-phosphate oxidase: pdxH.
- Pyridoxine => Pyridoxine phosphate. ATP + Pyridoxine <=> ADP + Pyridoxine phosphate (R01909, EC 2.7.1.35). Catalysed by pyridoxine kinase: pdxY.
- Pyridoxamine phosphate => Pyridoxal phosphate. Pyridoxamine phosphate + H2O + Oxygen <=> Pyridoxal phosphate + Ammonia + Hydrogen peroxide (R00277, EC 1.4.3.5). Catalysed by pyridoxamine 5'-phosphate oxidase: pdxH.
- Pyridoxamine <=> Pyridoxal. Pyridoxamine + H2O + Oxygen <=> Pyridoxal + Ammonia + Hydrogen peroxide (R01710, EC 1.4.3.5). Catalysed by pyridoxamine 5'-phosphate oxidase: pdxH.
- Pyridoxamine => Pyridoxamine phosphate. ATP + Pyridoxamine <=> ADP + Pyridoxamine phosphate (R02493, EC 2.7.1.35). Catalysed by pyridoxine kinase: pdxY.
